Glutathione biosynthesis in Pseudideonella sakaiensis

Class: Sulfur metabolism. Proteins placed by automatic annotation (unreviewed entries).

Sub-pathway: glutathione from L-cysteine and L-glutamate
Step 1 of 2: glutamate--cysteine ligase (EC 6.3.2.2). Genes: gshA (ISF6_0826, A0A0K8NZ85)
  L-cysteine + L-glutamate + ATP = gamma-L-glutamyl-L-cysteine + ADP + phosphate + H(+) [RHEA:13285]
Step 2 of 2: glutathione synthase (EC 6.3.2.3). Genes: gshB (ISF6_1907, A0A0K8P089)
  gamma-L-glutamyl-L-cysteine + glycine + ATP = glutathione + ADP + phosphate + H(+) [RHEA:13557]
